Treponema pallidum UAB17x
=========================

Carbohydrate-active enzymes of this genome, by CAZy family (locus or protein name [GenBank protein]).
Taxonomy ID: 160
Lineage: cellular organisms; Bacteria; Pseudomonadati; Spirochaetota; Spirochaetia; Treponematales; Treponemataceae; Treponema
Glycoside Hydrolases (GH) in 5 proteins; GlycosylTransferases (GT) in 5 proteins; Carbohydrate-Binding Modules (CBM) in 7 proteins

GH23 (1): KEA02_00210 [QUK64871.1]
GH23+CBM50+CBM50 (1): KEA02_03110 [QUK64476.1]
GH57 (2): KEA02_01780 [QUK65138.1]; KEA02_00760 [QUK64967.1]
GH63 (1): KEA02_04615 [QUK64740.1]
GT26 (1): KEA02_01410 [QUK65075.1]
GT28 (1): KEA02_02605 (MurG) [QUK65280.1]
GT51 (1): KEA02_03535 [QUK64547.1]
GT119 (2): KEA02_02485 (RodA) [QUK65263.1]; KEA02_01925 (FtsW) [QUK65164.1]
CBM50 (4): KEA02_00800 [QUK64975.1]; KEA02_01315 [QUK65060.1]; KEA02_03540 [QUK65336.1]; KEA02_00205 [QUK64870.1]
CBM50+CBM50 (2): KEA02_02200 [QUK65214.1]; KEA02_04295 [QUK64684.1]